MapMan bin: Protein modification > phosphorylation > TKL protein kinase superfamily > MLK protein kinase families > protein kinase (MLK-PP2C)
Species: Oryza sativa Kitaake
Database: MapMan bin assignment (PLAZA 5.0)
Identifier: 18.4.1.31.3
Parent bin: Protein modification > phosphorylation > TKL protein kinase superfamily > MLK protein kinase families

Genes assigned to this bin (1):
- OsKitaake01g199500
